MapMan bin: RNA biosynthesis > organelle machinery > RNA polymerase activities > plastid-encoded RNA polymerase (PEP) complex > essential co-factor components > component PAP11/MURE
Species: Brassica napus
Database: MapMan bin assignment (PLAZA 5.0)
Identifier: 15.6.1.2.2.11
Parent bin: RNA biosynthesis > organelle machinery > RNA polymerase activities > plastid-encoded RNA polymerase (PEP) complex > essential co-factor components

Genes assigned to this bin (2):
- A09p13810
- C09p16520
